Metabolism of xenobiotics by cytochrome P450 - Peromyscus leucopus (white-footed mouse)
KEGG pathway pleu00980
Organism: Peromyscus leucopus (white-footed mouse) (Eukaryotes > Animals > Mammals > Rodents)
Projected from a reference pathway through KEGG orthologs, so not all of it need apply to this organism.
Class: Metabolism > Xenobiotics biodegradation and metabolism

[Reactions]
  Naphthalene => (1S,2R)-Naphthalene 1,2-oxide + (1R,2S)-Naphthalene 1,2-oxide. Naphthalene + NADPH + Oxygen + H+ <=> (1R,2S)-Naphthalene 1,2-oxide + NADP+ + H2O (R07000, EC 1.14.14.1, 1.14.14.-). Catalysed by cytochrome P450 family 1 subfamily A1: 114690337; cytochrome P450 family 1 subfamily A2: 114690345; cytochrome P450 family 2 subfamily E1: 114693387; cytochrome P450 family 2 subfamily F: 114681554; cytochrome P450 family 2 subfamily S1: 114685310.
  (1R,2S)-Naphthalene 1,2-oxide => (1R)-Hydroxy-(2R)-glutathionyl-1,2-dihydronaphthalene. (1R,2S)-Naphthalene 1,2-oxide + Glutathione <=> (1R)-Hydroxy-(2R)-glutathionyl-1,2-dihydronaphthalene (R07002, EC 2.5.1.18). Catalysed by glutathione S-transferase: 114686535, 114686793, 114686794, 114686795, 114686796, 114686797, 114686798, 114687986, Mgst3 (114689912), 114692337, 114692338, 114692339, 114692342, 114692343, Mgst1 (114695037), Mgst2 (114695881), 114696494, 114696495, 114696497, 114696498, 114696706, 114696723, 114699990, 114699991, 114699992, 114699993, 114699994, 114699995, 114699996, 114699997, Gstm3 (114699999); prostaglandin-H2 D-isomerase / glutathione transferase: Hpgds (114700915); glutathione S-transferase kappa 1: Gstk1 (114698018); glutathione S-transferase P: 114694764, 114694770.
  (1R,2S)-Naphthalene 1,2-oxide => 1,2-Dihydronaphthalene-1,2-diol. (1R,2S)-Naphthalene 1,2-oxide + H2O <=> 1,2-Dihydronaphthalene-1,2-diol (R07013, EC 3.3.2.9). Catalysed by microsomal epoxide hydrolase: 114686406.
  1,2-Dihydronaphthalene-1,2-diol => Naphthalene-1,2-diol. 1,2-Dihydronaphthalene-1,2-diol + NADP+ <=> Naphthalene-1,2-diol + NADPH + H+ (R07015, EC 1.3.1.20). Catalysed by dihydrodiol dehydrogenase / D-xylose 1-dehydrogenase (NADP): Dhdh (114684644); 20alpha/3alpha-hydroxysteroid dehydrogenase / dihydrodiol dehydrogenase: 114707814, 114708002, 114708030.
  (1S,2R)-Naphthalene 1,2-oxide => (1R)-Glutathionyl-(2R)-hydroxy-1,2-dihydronaphthalene. (1S,2R)-Naphthalene 1,2-oxide + Glutathione <=> (1R)-Glutathionyl-(2R)-hydroxy-1,2-dihydronaphthalene (R07003, EC 2.5.1.18). Catalysed by glutathione S-transferase: 114686535, 114686793, 114686794, 114686795, 114686796, 114686797, 114686798, 114687986, Mgst3, 114692337, 114692338, 114692339, 114692342, 114692343, Mgst1, Mgst2, 114696494, 114696495, 114696497, 114696498, 114696706, 114696723, 114699990, 114699991, 114699992, 114699993, 114699994, 114699995, 114699996, 114699997, Gstm3; prostaglandin-H2 D-isomerase / glutathione transferase: Hpgds; glutathione S-transferase kappa 1: Gstk1; glutathione S-transferase P: 114694764, 114694770.
  (1S,2R)-Naphthalene 1,2-oxide => (1S)-Hydroxy-(2S)-glutathionyl-1,2-dihydronaphthalene. (1S,2R)-Naphthalene 1,2-oxide + Glutathione <=> (1S)-Hydroxy-(2S)-glutathionyl-1,2-dihydronaphthalene (R07004, EC 2.5.1.18). Catalysed by glutathione S-transferase: 114686535, 114686793, 114686794, 114686795, 114686796, 114686797, 114686798, 114687986, Mgst3, 114692337, 114692338, 114692339, 114692342, 114692343, Mgst1, Mgst2, 114696494, 114696495, 114696497, 114696498, 114696706, 114696723, 114699990, 114699991, 114699992, 114699993, 114699994, 114699995, 114699996, 114699997, Gstm3; prostaglandin-H2 D-isomerase / glutathione transferase: Hpgds; glutathione S-transferase kappa 1: Gstk1; glutathione S-transferase P: 114694764, 114694770.
  (1S,2R)-Naphthalene 1,2-oxide => 1,2-Dihydronaphthalene-1,2-diol. (1S,2R)-Naphthalene 1,2-oxide + H2O <=> 1,2-Dihydronaphthalene-1,2-diol (R07014, EC 3.3.2.9). Catalysed by microsomal epoxide hydrolase: 114686406.
  Naphthalene => (1S,2R)-Naphthalene 1,2-oxide + (1R,2S)-Naphthalene 1,2-oxide. Naphthalene + NADPH + Oxygen + H+ <=> (1S,2R)-Naphthalene 1,2-oxide + NADP+ + H2O (R07001, EC 1.14.14.1, 1.14.14.-). Catalysed by cytochrome P450 family 1 subfamily A1: 114690337; cytochrome P450 family 1 subfamily A2: 114690345; cytochrome P450 family 2 subfamily E1: 114693387; cytochrome P450 family 2 subfamily F: 114681554; cytochrome P450 family 2 subfamily S1: 114685310.
  1-Nitronaphthalene => 1-Nitronaphthalene-5,6-oxide + 1-Nitronaphthalene-7,8-oxide. 1-Nitronaphthalene + NADPH + Oxygen + H+ <=> 1-Nitronaphthalene-7,8-oxide + NADP+ + H2O (R07021, EC 1.14.14.1, 1.14.14.-). Catalysed by cytochrome P450 family 1 subfamily A1: 114690337; cytochrome P450 family 1 subfamily A2: 114690345; cytochrome P450 family 2 subfamily E1: 114693387.
  1-Nitronaphthalene-7,8-oxide => 1-Nitro-7-hydroxy-8-glutathionyl-7,8-dihydronaphthalene. 1-Nitronaphthalene-7,8-oxide + Glutathione <=> 1-Nitro-7-hydroxy-8-glutathionyl-7,8-dihydronaphthalene (R07023, EC 2.5.1.18). Catalysed by glutathione S-transferase: 114686535, 114686793, 114686794, 114686795, 114686796, 114686797, 114686798, 114687986, Mgst3, 114692337, 114692338, 114692339, 114692342, 114692343, Mgst1, Mgst2, 114696494, 114696495, 114696497, 114696498, 114696706, 114696723, 114699990, 114699991, 114699992, 114699993, 114699994, 114699995, 114699996, 114699997, Gstm3; prostaglandin-H2 D-isomerase / glutathione transferase: Hpgds; glutathione S-transferase kappa 1: Gstk1; glutathione S-transferase P: 114694764, 114694770.
  1-Nitronaphthalene-7,8-oxide => 1-Nitro-7-glutathionyl-8-hydroxy-7,8-dihydronaphthalene. 1-Nitronaphthalene-7,8-oxide + Glutathione <=> 1-Nitro-7-glutathionyl-8-hydroxy-7,8-dihydronaphthalene (R07024, EC 2.5.1.18). Catalysed by glutathione S-transferase: 114686535, 114686793, 114686794, 114686795, 114686796, 114686797, 114686798, 114687986, Mgst3, 114692337, 114692338, 114692339, 114692342, 114692343, Mgst1, Mgst2, 114696494, 114696495, 114696497, 114696498, 114696706, 114696723, 114699990, 114699991, 114699992, 114699993, 114699994, 114699995, 114699996, 114699997, Gstm3; prostaglandin-H2 D-isomerase / glutathione transferase: Hpgds; glutathione S-transferase kappa 1: Gstk1; glutathione S-transferase P: 114694764, 114694770.
  1-Nitronaphthalene-5,6-oxide => 1-Nitro-5-hydroxy-6-glutathionyl-5,6-dihydronaphthalene. 1-Nitronaphthalene-5,6-oxide + Glutathione <=> 1-Nitro-5-hydroxy-6-glutathionyl-5,6-dihydronaphthalene (R07025, EC 2.5.1.18). Catalysed by glutathione S-transferase: 114686535, 114686793, 114686794, 114686795, 114686796, 114686797, 114686798, 114687986, Mgst3, 114692337, 114692338, 114692339, 114692342, 114692343, Mgst1, Mgst2, 114696494, 114696495, 114696497, 114696498, 114696706, 114696723, 114699990, 114699991, 114699992, 114699993, 114699994, 114699995, 114699996, 114699997, Gstm3; prostaglandin-H2 D-isomerase / glutathione transferase: Hpgds; glutathione S-transferase kappa 1: Gstk1; glutathione S-transferase P: 114694764, 114694770.
  1-Nitronaphthalene-5,6-oxide => 1-Nitro-5-glutathionyl-6-hydroxy-5,6-dihydronaphthalene. 1-Nitronaphthalene-5,6-oxide + Glutathione <=> 1-Nitro-5-glutathionyl-6-hydroxy-5,6-dihydronaphthalene (R07026, EC 2.5.1.18). Catalysed by glutathione S-transferase: 114686535, 114686793, 114686794, 114686795, 114686796, 114686797, 114686798, 114687986, Mgst3, 114692337, 114692338, 114692339, 114692342, 114692343, Mgst1, Mgst2, 114696494, 114696495, 114696497, 114696498, 114696706, 114696723, 114699990, 114699991, 114699992, 114699993, 114699994, 114699995, 114699996, 114699997, Gstm3; prostaglandin-H2 D-isomerase / glutathione transferase: Hpgds; glutathione S-transferase kappa 1: Gstk1; glutathione S-transferase P: 114694764, 114694770.
  1-Nitronaphthalene-5,6-oxide => 1-Nitro-5,6-dihydroxy-dihydronaphthalene. 1-Nitronaphthalene-5,6-oxide + H2O <=> 1-Nitro-5,6-dihydroxy-dihydronaphthalene (R07027, EC 3.3.2.9). Catalysed by microsomal epoxide hydrolase: 114686406.
  1-Nitronaphthalene => 1-Nitronaphthalene-5,6-oxide + 1-Nitronaphthalene-7,8-oxide. 1-Nitronaphthalene + NADPH + Oxygen + H+ <=> 1-Nitronaphthalene-5,6-oxide + NADP+ + H2O (R07022, EC 1.14.14.1, 1.14.14.-). Catalysed by cytochrome P450 family 1 subfamily A1: 114690337; cytochrome P450 family 1 subfamily A2: 114690345; cytochrome P450 family 2 subfamily E1: 114693387.
  Bromobenzene => Bromobenzene-3,4-oxide. Bromobenzene + NADPH + Oxygen + H+ <=> Bromobenzene-3,4-oxide + NADP+ + H2O (R07066, EC 1.14.14.-). Catalysed by cytochrome P450 family 2 subfamily E1: 114693387.
  Bromobenzene-3,4-oxide => 3,4-Dihydro-3-hydroxy-4-S-glutathionyl bromobenzene. Bromobenzene-3,4-oxide + Glutathione <=> 3,4-Dihydro-3-hydroxy-4-S-glutathionyl bromobenzene (R07069, EC 2.5.1.18). Catalysed by glutathione S-transferase: 114686535, 114686793, 114686794, 114686795, 114686796, 114686797, 114686798, 114687986, Mgst3, 114692337, 114692338, 114692339, 114692342, 114692343, Mgst1, Mgst2, 114696494, 114696495, 114696497, 114696498, 114696706, 114696723, 114699990, 114699991, 114699992, 114699993, 114699994, 114699995, 114699996, 114699997, Gstm3; prostaglandin-H2 D-isomerase / glutathione transferase: Hpgds; glutathione S-transferase kappa 1: Gstk1; glutathione S-transferase P: 114694764, 114694770.
  Bromobenzene-3,4-oxide => Bromobenzene-3,4-dihydrodiol. Bromobenzene-3,4-oxide + H2O <=> Bromobenzene-3,4-dihydrodiol (R07071, EC 3.3.2.9). Catalysed by microsomal epoxide hydrolase: 114686406.
  4-Bromophenol => 4-Bromophenol-2,3-epoxide. 4-Bromophenol + NADPH + Oxygen + H+ <=> 4-Bromophenol-2,3-epoxide + NADP+ + H2O (R07075, EC 1.14.14.-). Catalysed by cytochrome P450 family 2 subfamily E1: 114693387.
  Bromobenzene => Bromobenzene-2,3-oxide. Bromobenzene + NADPH + Oxygen + H+ <=> Bromobenzene-2,3-oxide + NADP+ + H2O (R07068, EC 1.14.14.-). Catalysed by cytochrome P450 family 2 subfamily E1: 114693387.
  Bromobenzene-2,3-oxide => 2,3-Dihydro-2-S-glutathionyl-3-hydroxy bromobenzene. Bromobenzene-2,3-oxide + Glutathione <=> 2,3-Dihydro-2-S-glutathionyl-3-hydroxy bromobenzene (R07070, EC 2.5.1.18). Catalysed by glutathione S-transferase: 114686535, 114686793, 114686794, 114686795, 114686796, 114686797, 114686798, 114687986, Mgst3, 114692337, 114692338, 114692339, 114692342, 114692343, Mgst1, Mgst2, 114696494, 114696495, 114696497, 114696498, 114696706, 114696723, 114699990, 114699991, 114699992, 114699993, 114699994, 114699995, 114699996, 114699997, Gstm3; prostaglandin-H2 D-isomerase / glutathione transferase: Hpgds; glutathione S-transferase kappa 1: Gstk1; glutathione S-transferase P: 114694764, 114694770.
  Bromobenzene-2,3-oxide => Bromobenzene-2,3-dihydrodiol. Bromobenzene-2,3-oxide + H2O <=> Bromobenzene-2,3-dihydrodiol (R07072, EC 3.3.2.9). Catalysed by microsomal epoxide hydrolase: 114686406.
  Benzo[a]pyrene => Benzo[a]pyrene-4,5-oxide + Benzo[a]pyrene-9,10-oxide + Benzo[a]pyrene-7,8-oxide. Benzo[a]pyrene + NADPH + Oxygen + H+ <=> Benzo[a]pyrene-9,10-oxide + NADP+ + H2O (R07079, EC 1.14.14.1). Catalysed by cytochrome P450 family 1 subfamily A1: 114690337; cytochrome P450 family 1 subfamily B1: 114683578.
  Benzo[a]pyrene-7,8-oxide => Benzo[a]pyrene-7,8-dihydrodiol. Benzo[a]pyrene-7,8-oxide + H2O <=> Benzo[a]pyrene-7,8-dihydrodiol (R07082, EC 3.3.2.9). Catalysed by microsomal epoxide hydrolase: 114686406.
  Benzo[a]pyrene-7,8-dihydrodiol => 7,8-Dihydro-7-hydroxy-8-S-glutathionyl-benzo[a]pyrene. Benzo[a]pyrene-7,8-dihydrodiol + Glutathione <=> 7,8-Dihydro-7-hydroxy-8-S-glutathionyl-benzo[a]pyrene + H2O (R07084, EC 2.5.1.18). Catalysed by glutathione S-transferase: 114686535, 114686793, 114686794, 114686795, 114686796, 114686797, 114686798, 114687986, Mgst3, 114692337, 114692338, 114692339, 114692342, 114692343, Mgst1, Mgst2, 114696494, 114696495, 114696497, 114696498, 114696706, 114696723, 114699990, 114699991, 114699992, 114699993, 114699994, 114699995, 114699996, 114699997, Gstm3; prostaglandin-H2 D-isomerase / glutathione transferase: Hpgds; glutathione S-transferase kappa 1: Gstk1; glutathione S-transferase P: 114694764, 114694770.
  Benzo[a]pyrene-7,8-dihydrodiol => Benzo[a]pyrene-7,8-dihydrodiol-9,10-oxide. Benzo[a]pyrene-7,8-dihydrodiol + NADPH + Oxygen + H+ <=> Benzo[a]pyrene-7,8-dihydrodiol-9,10-oxide + NADP+ + H2O (R07085, EC 1.14.14.1). Catalysed by cytochrome P450 family 1 subfamily A1: 114690337; cytochrome P450 family 1 subfamily B1: 114683578.
  9-Hydroxybenzo[a]pyrene => 9-Hydroxybenzo[a]pyrene-4,5-oxide. 9-Hydroxybenzo[a]pyrene + NADPH + Oxygen + H+ <=> 9-Hydroxybenzo[a]pyrene-4,5-oxide + NADP+ + H2O (R07087, EC 1.14.14.1). Catalysed by cytochrome P450 family 1 subfamily A1: 114690337; cytochrome P450 family 1 subfamily B1: 114683578.
  Benzo[a]pyrene-4,5-oxide => 4,5-Dihydro-4-hydroxy-5-S-glutathionyl-benzo[a]pyrene. Benzo[a]pyrene-4,5-oxide + Glutathione <=> 4,5-Dihydro-4-hydroxy-5-S-glutathionyl-benzo[a]pyrene (R07083, EC 2.5.1.18). Catalysed by glutathione S-transferase: 114686535, 114686793, 114686794, 114686795, 114686796, 114686797, 114686798, 114687986, Mgst3, 114692337, 114692338, 114692339, 114692342, 114692343, Mgst1, Mgst2, 114696494, 114696495, 114696497, 114696498, 114696706, 114696723, 114699990, 114699991, 114699992, 114699993, 114699994, 114699995, 114699996, 114699997, Gstm3; prostaglandin-H2 D-isomerase / glutathione transferase: Hpgds; glutathione S-transferase kappa 1: Gstk1; glutathione S-transferase P: 114694764, 114694770.
  Benzo[a]pyrene => Benzo[a]pyrene-4,5-oxide + Benzo[a]pyrene-9,10-oxide + Benzo[a]pyrene-7,8-oxide. Benzo[a]pyrene + NADPH + Oxygen + H+ <=> Benzo[a]pyrene-7,8-oxide + NADP+ + H2O (R07080, EC 1.14.14.1). Catalysed by cytochrome P450 family 1 subfamily A1: 114690337; cytochrome P450 family 1 subfamily B1: 114683578.
  Benzo[a]pyrene => Benzo[a]pyrene-4,5-oxide + Benzo[a]pyrene-9,10-oxide + Benzo[a]pyrene-7,8-oxide. Benzo[a]pyrene + NADPH + Oxygen + H+ <=> Benzo[a]pyrene-4,5-oxide + NADP+ + H2O (R07081, EC 1.14.14.1). Catalysed by cytochrome P450 family 1 subfamily A1: 114690337; cytochrome P450 family 1 subfamily B1: 114683578.
  1,1-Dichloroethylene => 2,2-Dichloroacetaldehyde. 1,1-Dichloroethylene + NADPH + Oxygen + H+ <=> 2,2-Dichloroacetaldehyde + NADP+ + H2O (R07088, EC 1.14.14.-). Catalysed by cytochrome P450 family 2 subfamily E1: 114693387.
  2,2-Dichloroacetaldehyde => S-(2,2-Dichloro-1-hydroxy)ethyl glutathione. 2,2-Dichloroacetaldehyde + Glutathione <=> S-(2,2-Dichloro-1-hydroxy)ethyl glutathione (R07091, EC 2.5.1.18). Catalysed by glutathione S-transferase: 114686535, 114686793, 114686794, 114686795, 114686796, 114686797, 114686798, 114687986, Mgst3, 114692337, 114692338, 114692339, 114692342, 114692343, Mgst1, Mgst2, 114696494, 114696495, 114696497, 114696498, 114696706, 114696723, 114699990, 114699991, 114699992, 114699993, 114699994, 114699995, 114699996, 114699997, Gstm3; prostaglandin-H2 D-isomerase / glutathione transferase: Hpgds; glutathione S-transferase kappa 1: Gstk1; glutathione S-transferase P: 114694764, 114694770.
  1,1-Dichloroethylene => 1,1-Dichloroethylene epoxide. 1,1-Dichloroethylene + NADPH + Oxygen + H+ <=> 1,1-Dichloroethylene epoxide + NADP+ + H2O (R07089, EC 1.14.14.-). Catalysed by cytochrome P450 family 2 subfamily E1: 114693387.
  1,1-Dichloroethylene epoxide => 2-(S-Glutathionyl)acetyl chloride. 1,1-Dichloroethylene epoxide + Glutathione <=> 2-(S-Glutathionyl)acetyl chloride + Hydrochloric acid (R07092, EC 2.5.1.18). Catalysed by glutathione S-transferase: 114686535, 114686793, 114686794, 114686795, 114686796, 114686797, 114686798, 114687986, Mgst3, 114692337, 114692338, 114692339, 114692342, 114692343, Mgst1, Mgst2, 114696494, 114696495, 114696497, 114696498, 114696706, 114696723, 114699990, 114699991, 114699992, 114699993, 114699994, 114699995, 114699996, 114699997, Gstm3; prostaglandin-H2 D-isomerase / glutathione transferase: Hpgds; glutathione S-transferase kappa 1: Gstk1; glutathione S-transferase P: 114694764, 114694770.
  2-(S-Glutathionyl)acetyl chloride => 2-(S-Glutathionyl)acetyl glutathione. 2-(S-Glutathionyl)acetyl chloride + Glutathione <=> 2-(S-Glutathionyl)acetyl glutathione + Hydrochloric acid (R07094, EC 2.5.1.18). Catalysed by glutathione S-transferase: 114686535, 114686793, 114686794, 114686795, 114686796, 114686797, 114686798, 114687986, Mgst3, 114692337, 114692338, 114692339, 114692342, 114692343, Mgst1, Mgst2, 114696494, 114696495, 114696497, 114696498, 114696706, 114696723, 114699990, 114699991, 114699992, 114699993, 114699994, 114699995, 114699996, 114699997, Gstm3; prostaglandin-H2 D-isomerase / glutathione transferase: Hpgds; glutathione S-transferase kappa 1: Gstk1; glutathione S-transferase P: 114694764, 114694770.
  1,1-Dichloroethylene => Chloroacetyl chloride. 1,1-Dichloroethylene + NADPH + Oxygen + H+ <=> Chloroacetyl chloride + NADP+ + H2O (R07090, EC 1.14.14.-). Catalysed by cytochrome P450 family 2 subfamily E1: 114693387.
  Chloroacetyl chloride => S-(2-Chloroacetyl)glutathione. Chloroacetyl chloride + Glutathione <=> S-(2-Chloroacetyl)glutathione + Hydrochloric acid (R07093, EC 2.5.1.18). Catalysed by glutathione S-transferase: 114686535, 114686793, 114686794, 114686795, 114686796, 114686797, 114686798, 114687986, Mgst3, 114692337, 114692338, 114692339, 114692342, 114692343, Mgst1, Mgst2, 114696494, 114696495, 114696497, 114696498, 114696706, 114696723, 114699990, 114699991, 114699992, 114699993, 114699994, 114699995, 114699996, 114699997, Gstm3; prostaglandin-H2 D-isomerase / glutathione transferase: Hpgds; glutathione S-transferase kappa 1: Gstk1; glutathione S-transferase P: 114694764, 114694770.
  Trichloroethene => TCE epoxide. Trichloroethene + NADPH + Oxygen + H+ <=> TCE epoxide + NADP+ + H2O (R07098, EC 1.14.14.1, 1.14.14.-). Catalysed by cytochrome P450 family 1 subfamily A1: 114690337; cytochrome P450 family 1 subfamily A2: 114690345; cytochrome P450 family 2 subfamily E1: 114693387.
  Trichloroethene <=> Chloral. Trichloroethene + NADPH + Oxygen + H+ <=> Chloral + NADP+ + H2O (R07099, EC 1.14.14.1, 1.14.14.-). Catalysed by cytochrome P450 family 1 subfamily A1: 114690337; cytochrome P450 family 1 subfamily A2: 114690345; cytochrome P450 family 2 subfamily E1: 114693387.
  Chloral hydrate => Trichloroacetate. Chloral hydrate + NAD+ <=> Trichloroacetate + NADH + H+ (R07104, EC 1.2.1.5). Catalysed by aldehyde dehydrogenase (NAD(P)+): Aldh3a1 (114683275), Aldh3b1 (114694660), 114695284, 114695306.
  Chloral hydrate => Trichloroethanol. Chloral hydrate + NADH + H+ <=> Trichloroethanol + NAD+ + H2O (R07105, EC 1.1.1.1). Catalysed by S-(hydroxymethyl)glutathione dehydrogenase / alcohol dehydrogenase: 114687375; alcohol dehydrogenase 1/7: Adh7 (114683360), 114683370; alcohol dehydrogenase 6: 114687376; alcohol dehydrogenase 4: 114687378.
  Trichloroethanol <=> Trichloroethanol glucuronide. Trichloroethanol + UDP-glucuronate <=> Trichloroethanol glucuronide + UDP (R07106, EC 2.4.1.17). Catalysed by glucuronosyltransferase: 114689652, 114689669, 114689681, 114697845, 114697846, 114697847, 114697897, 114707468, 114707555, 114707680, 114707815, 114707886, 114707957, 114708159, 114708219, 114708309.
  Trichloroethanol => Trichloroacetate. Trichloroethanol + 2 NADPH + 2 Oxygen + 2 H+ <=> Trichloroacetate + 2 NADP+ + 3 H2O (R07107, EC 1.14.14.-). Catalysed by cytochrome P450 family 2 subfamily E1: 114693387.
  Trichloroethene => S-(1,2-Dichlorovinyl)glutathione. Trichloroethene + Glutathione <=> S-(1,2-Dichlorovinyl)glutathione + Hydrochloric acid (R07100, EC 2.5.1.18). Catalysed by glutathione S-transferase: 114686535, 114686793, 114686794, 114686795, 114686796, 114686797, 114686798, 114687986, Mgst3, 114692337, 114692338, 114692339, 114692342, 114692343, Mgst1, Mgst2, 114696494, 114696495, 114696497, 114696498, 114696706, 114696723, 114699990, 114699991, 114699992, 114699993, 114699994, 114699995, 114699996, 114699997, Gstm3; prostaglandin-H2 D-isomerase / glutathione transferase: Hpgds; glutathione S-transferase kappa 1: Gstk1; glutathione S-transferase P: 114694764, 114694770.
  1,2-Dibromoethane => 2-Bromoacetaldehyde. 1,2-Dibromoethane + NADPH + Oxygen + H+ <=> 2-Bromoacetaldehyde + NADP+ + H2O + Hydrobromic acid (R07112, EC 1.14.14.-). Catalysed by cytochrome P450 family 2 subfamily E1: 114693387.
  2-Bromoacetaldehyde => S-(Formylmethyl)glutathione. 2-Bromoacetaldehyde + Glutathione <=> S-(Formylmethyl)glutathione + Hydrobromic acid (R07116, EC 2.5.1.18). Catalysed by glutathione S-transferase: 114686535, 114686793, 114686794, 114686795, 114686796, 114686797, 114686798, 114687986, Mgst3, 114692337, 114692338, 114692339, 114692342, 114692343, Mgst1, Mgst2, 114696494, 114696495, 114696497, 114696498, 114696706, 114696723, 114699990, 114699991, 114699992, 114699993, 114699994, 114699995, 114699996, 114699997, Gstm3; prostaglandin-H2 D-isomerase / glutathione transferase: Hpgds; glutathione S-transferase kappa 1: Gstk1; glutathione S-transferase P: 114694764, 114694770.
  1,2-Dibromoethane => Glutathione episulfonium ion. 1,2-Dibromoethane + Glutathione + H+ <=> Glutathione episulfonium ion + 2 Hydrobromic acid (R07113, EC 2.5.1.18). Catalysed by glutathione S-transferase: 114686535, 114686793, 114686794, 114686795, 114686796, 114686797, 114686798, 114687986, Mgst3, 114692337, 114692338, 114692339, 114692342, 114692343, Mgst1, Mgst2, 114696494, 114696495, 114696497, 114696498, 114696706, 114696723, 114699990, 114699991, 114699992, 114699993, 114699994, 114699995, 114699996, 114699997, Gstm3; prostaglandin-H2 D-isomerase / glutathione transferase: Hpgds; glutathione S-transferase kappa 1: Gstk1; glutathione S-transferase P: 114694764, 114694770.
  Aflatoxin B1 => Aflatoxin M1. Aflatoxin B1 + Oxygen + NADPH + H+ <=> Aflatoxin M1 + H2O + NADP+ (R09405, EC 1.14.14.1). Catalysed by cytochrome P450 family 1 subfamily A2: 114690345.
  Aflatoxin B1 => Aflatoxin B1-endo-8,9-epoxide. Aflatoxin B1 + Oxygen + NADPH + H+ <=> Aflatoxin B1-endo-8,9-epoxide + H2O + NADP+ (R09407, EC 1.14.14.1). Catalysed by cytochrome P450 family 1 subfamily A2: 114690345.
  Aflatoxin B1 => Aflatoxin B1-exo-8,9-epoxide. Aflatoxin B1 + Oxygen + NADPH + H+ <=> Aflatoxin B1-exo-8,9-epoxide + H2O + NADP+ (R09408, EC 1.14.14.1). Catalysed by cytochrome P450 family 1 subfamily A2: 114690345.
  Aflatoxin B1-exo-8,9-epoxide => Aflatoxin B1exo-8,9-epoxide-GSH. Aflatoxin B1-exo-8,9-epoxide + Glutathione <=> Aflatoxin B1exo-8,9-epoxide-GSH (R09409, EC 2.5.1.18). Catalysed by glutathione S-transferase: 114686535, 114686793, 114686794, 114686795, 114686796, 114686797, 114686798, 114687986, Mgst3, 114692337, 114692338, 114692339, 114692342, 114692343, Mgst1, Mgst2, 114696494, 114696495, 114696497, 114696498, 114696706, 114696723, 114699990, 114699991, 114699992, 114699993, 114699994, 114699995, 114699996, 114699997, Gstm3; prostaglandin-H2 D-isomerase / glutathione transferase: Hpgds; glutathione S-transferase kappa 1: Gstk1; glutathione S-transferase P: 114694764, 114694770.
  Aflatoxin B1-exo-8,9-epoxide => Aflatoxin B1 diol. Aflatoxin B1-exo-8,9-epoxide + H2O <=> Aflatoxin B1 diol (R09410, EC 3.3.2.9). Catalysed by microsomal epoxide hydrolase: 114686406.
  Aflatoxin B1 dialdehyde <=> 1,2,3,4-Tetrahydro-alpha,7-dihydroxy-beta-(hydroxymethyl)-9-methoxy-3,4-dioxocyclopenta[c][1]benzopyran-6-propanal (R09412). Catalysed by aflatoxin B1 aldehyde reductase: 114697173, 114697174, Akr7a2 (114697175).
  1,2,3,4-Tetrahydro-alpha,7-dihydroxy-beta-(hydroxymethyl)-9-methoxy-3,4-dioxocyclopenta[c][1]benzopyran-6-propanal <=> 6-[2,3-Dihydroxy-1-(hydroxymethyl)propyl]-1,2-dihydro-7-hydroxy-9-methoxy-cyclopenta[c][1]benzopyran-3,4-dione (R09414). Catalysed by aflatoxin B1 aldehyde reductase: 114697173, 114697174, Akr7a2.
  Aflatoxin B1 dialdehyde <=> alpha-(1,2-Dihydroxyethyl)-1,2,3,4-tetrahydro-7-hydroxy-9-methoxy-3,4-dioxocyclopenta[c][1]benzopyran-6-acetaldehyde (R09413). Catalysed by aflatoxin B1 aldehyde reductase: 114697173, 114697174, Akr7a2.
  alpha-(1,2-Dihydroxyethyl)-1,2,3,4-tetrahydro-7-hydroxy-9-methoxy-3,4-dioxocyclopenta[c][1]benzopyran-6-acetaldehyde <=> 6-[2,3-Dihydroxy-1-(hydroxymethyl)propyl]-1,2-dihydro-7-hydroxy-9-methoxy-cyclopenta[c][1]benzopyran-3,4-dione (R09415). Catalysed by aflatoxin B1 aldehyde reductase: 114697173, 114697174, Akr7a2.
  7,12-Dimethylbenz[a]anthracene => 1a,11b-Dihydro-4,9-dimethylbenz[a]anthra[3,4-b]oxirene. 7,12-Dimethylbenz[a]anthracene + Oxygen + NADPH + H+ <=> 1a,11b-Dihydro-4,9-dimethylbenz[a]anthra[3,4-b]oxirene + H2O + NADP+ (R09416, EC 1.14.14.1). Catalysed by cytochrome P450 family 1 subfamily B1: 114683578.
  1a,11b-Dihydro-4,9-dimethylbenz[a]anthra[3,4-b]oxirene => trans-3,4-Dihydro-3,4-dihydroxy-7,12-dimethylbenz[a]anthracene. 1a,11b-Dihydro-4,9-dimethylbenz[a]anthra[3,4-b]oxirene + H2O <=> trans-3,4-Dihydro-3,4-dihydroxy-7,12-dimethylbenz[a]anthracene (R09417, EC 3.3.2.9). Catalysed by microsomal epoxide hydrolase: 114686406.
  trans-3,4-Dihydro-3,4-dihydroxy-7,12-dimethylbenz[a]anthracene => (1aalpha,2beta,3alpha,11calpha)-1a,2,3,11c-Tetrahydro-6,11-dimethylbenzo[6,7]phenanthro[3,4-b]oxirene-2,3-diol. trans-3,4-Dihydro-3,4-dihydroxy-7,12-dimethylbenz[a]anthracene + Oxygen + NADPH + H+ <=> (1aalpha,2beta,3alpha,11calpha)-1a,2,3,11c-Tetrahydro-6,11-dimethylbenzo[6,7]phenanthro[3,4-b]oxirene-2,3-diol + H2O + NADP+ (R09418, EC 1.14.14.1). Catalysed by cytochrome P450 family 1 subfamily A1: 114690337; cytochrome P450 family 1 subfamily B1: 114683578.
  4-(N-Nitrosomethylamino)-1-(3-pyridyl)-1-butanone => 4-(Methylnitrosamino)-1-(3-pyridyl)-1-butanol. 4-(N-Nitrosomethylamino)-1-(3-pyridyl)-1-butanone + NADPH + H+ <=> 4-(Methylnitrosamino)-1-(3-pyridyl)-1-butanol + NADP+ (R09420, EC 1.1.1.146, 1.1.1.184, 1.3.1.20). Catalysed by carbonyl reductase 1: 114689098, 114700346, 119088843; carbonyl reductase 2: 114680634, 114703961; carbonyl reductase 3: Cbr3 (114700380); 20alpha/3alpha-hydroxysteroid dehydrogenase / dihydrodiol dehydrogenase: 114707814, 114708002, 114708030; corticosteroid 11-beta-dehydrogenase isozyme 1: Hsd11b1 (114702396).
  Links 4-(Methylnitrosamino)-1-(3-pyridyl)-1-butanol and 4-(Methylnitrosamino)-1-(3-pyridyl)-1-butanol glucuronide. 4-(Methylnitrosamino)-1-(3-pyridyl)-1-butanol + UDP-glucuronate <=> 4-(Methylnitrosamino)-1-(3-pyridyl)-1-butanol glucuronide + UDP (R09426, EC 2.4.1.17). Catalysed by glucuronosyltransferase: 114689652, 114689669, 114689681, 114697845, 114697846, 114697847, 114697897, 114707468, 114707555, 114707680, 114707815, 114707886, 114707957, 114708159, 114708219, 114708309.
  Links 4-(Methylnitrosamino)-1-(3-pyridyl)-1-butanol and NNAL-N-glucuronide. 4-(Methylnitrosamino)-1-(3-pyridyl)-1-butanol + UDP-glucuronate <=> NNAL-N-glucuronide + UDP (R09427, EC 2.4.1.17). Catalysed by glucuronosyltransferase: 114689652, 114689669, 114689681, 114697845, 114697846, 114697847, 114697897, 114707468, 114707555, 114707680, 114707815, 114707886, 114707957, 114708159, 114708219, 114708309.
  4-(N-Nitrosomethylamino)-1-(3-pyridyl)-1-butanone => 4-[(Hydroxymethyl)nitrosoamino]-1-(3-pyridinyl)-1-butanone. 4-(N-Nitrosomethylamino)-1-(3-pyridyl)-1-butanone + Oxygen + NADPH + H+ <=> 4-[(Hydroxymethyl)nitrosoamino]-1-(3-pyridinyl)-1-butanone + H2O + NADP+ (R09421, EC 1.14.14.-). Catalysed by cytochrome P450 family 2 subfamily E1: 114693387.
  4-(N-Nitrosomethylamino)-1-(3-pyridyl)-1-butanone => 4-Hydroxy-4-(methylnitrosoamino)-1-(3-pyridinyl)-1-butanone. 4-(N-Nitrosomethylamino)-1-(3-pyridyl)-1-butanone + Oxygen + NADPH + H+ <=> 4-Hydroxy-4-(methylnitrosoamino)-1-(3-pyridinyl)-1-butanone + H2O + NADP+ (R09423, EC 1.14.14.1). Catalysed by cytochrome P450 family 1 subfamily A1: 114690337.
  7-Hydroxymethyl-12-methylbenz[a]anthracene => 7-Hydroxymethyl-12-methylbenz[a]anthracene sulfate. 7-Hydroxymethyl-12-methylbenz[a]anthracene + 3'-Phosphoadenylyl sulfate <=> 7-Hydroxymethyl-12-methylbenz[a]anthracene sulfate + Adenosine 3',5'-bisphosphate (R09444, EC 2.8.2.14). Catalysed by bile-salt sulfotransferase: 114685237, 114685239, 114685241, 114685242, 114685243, 114685244, 114685245, 114687068, 114687069, 114687072, 114687323, 114687325, 114687331, 114687332, 114687333, 114688384, 114688385, 114703904, 114703946, 114703954, 114703956, 114703959.
  7,12-Dimethylbenz[a]anthracene => 7,12-Dimethylbenz[a]anthracene 5,6-oxide. 7,12-Dimethylbenz[a]anthracene + Oxygen + NADPH + H+ <=> 7,12-Dimethylbenz[a]anthracene 5,6-oxide + H2O + NADP+ (R09442, EC 1.14.14.1). Catalysed by cytochrome P450 family 1 subfamily A1: 114690337; cytochrome P450 family 1 subfamily B1: 114683578.
  7,12-Dimethylbenz[a]anthracene 5,6-oxide => trans-5,6-Dihydro-5,6-dihydroxy-7,12-dimethylbenz[a]anthracene. 7,12-Dimethylbenz[a]anthracene 5,6-oxide + H2O <=> trans-5,6-Dihydro-5,6-dihydroxy-7,12-dimethylbenz[a]anthracene (R09443, EC 3.3.2.9). Catalysed by microsomal epoxide hydrolase: 114686406.

[Compounds on the reference map, across all species]
Nicotine; Naphthalene; 1,4-Naphthoquinone; Naphthalene-1,2-diol; 1,2-Dihydronaphthalene-1,2-diol; Chloroacetic acid; Trichloroethene; Aflatoxin B1; Chloral hydrate; Trichloroethanol; Benzo[a]pyrene; Bromobenzene; 1,2-Dibromoethane; TCE epoxide; Dichloroacetate; Trichloroacetate; Aflatoxin B1exo-8,9-epoxide-GSH; 2-Naphthol; 1-Naphthol; 1,1-Dichloroethylene; 1-Nitronaphthalene; 4-Bromophenol; 9-Hydroxybenzo[a]pyrene; 1,2-Naphthoquinone; 1,2-Dihydroxy-3,4-epoxy-1,2,3,4-tetrahydronaphthalene; 1,4-Dihydroxynaphthalene; (1R,2S)-Naphthalene 1,2-oxide; (1S,2R)-Naphthalene 1,2-oxide; 1-Nitrosonaphthalene; N-Hydroxy-1-aminonaphthalene; 1-Naphthylamine; (1R)-Hydroxy-(2R)-glutathionyl-1,2-dihydronaphthalene; (1S)-Hydroxy-(2S)-glutathionyl-1,2-dihydronaphthalene; (1R)-Glutathionyl-(2R)-hydroxy-1,2-dihydronaphthalene; (1R)-Hydroxy-(2R)-N-acetyl-L-cysteinyl-1,2-dihydronaphthalene; (1R)-N-Acetyl-L-cysteinyl-(2R)-hydroxy-1,2-dihydronaphthalene; (1S)-Hydroxy-(2S)-N-acetyl-L-cysteinyl-1,2-dihydronaphthalene; (1R,2R)-3-[(1,2-Dihydro-2-hydroxy-1-naphthalenyl)thio]-2-oxopropanoic acid; 1-Nitronaphthalene-5,6-oxide; 1-Nitro-5,6-dihydroxy-dihydronaphthalene; 1-Nitronaphthalene-7,8-oxide; 1-Nitro-7-hydroxy-8-glutathionyl-7,8-dihydronaphthalene; 1-Nitro-7-glutathionyl-8-hydroxy-7,8-dihydronaphthalene; 1-Nitro-5-hydroxy-6-glutathionyl-5,6-dihydronaphthalene; 1-Nitro-5-glutathionyl-6-hydroxy-5,6-dihydronaphthalene; Bromobenzene-3,4-oxide; Bromobenzene-2,3-oxide; 2-Bromophenol; Bromobenzene-2,3-dihydrodiol; 4-Bromocatechol; Bromobenzene-3,4-dihydrodiol; 4-Bromophenol-2,3-epoxide; 4-Bromo-3,5-cyclohexadiene-1,2-dione; 3,4-Dihydro-3-hydroxy-4-S-glutathionyl bromobenzene; 2,3-Dihydro-2-S-glutathionyl-3-hydroxy bromobenzene; Benzo[a]pyrene-9,10-oxide; Benzo[a]pyrene-7,8-oxide; Benzo[a]pyrene-4,5-oxide; Benzo[a]pyrene-7,8-dihydrodiol; Benzo[a]pyrene-7,8-dihydrodiol-9,10-oxide; 9-Hydroxybenzo[a]pyrene-4,5-oxide; 4,5-Dihydro-4-hydroxy-5-S-glutathionyl-benzo[a]pyrene; 7,8-Dihydro-7-hydroxy-8-S-glutathionyl-benzo[a]pyrene; 1,1-Dichloroethylene epoxide; 2,2-Dichloroacetaldehyde; Chloroacetyl chloride; 2,2-Dichloro-1,1-ethanediol; S-(2,2-Dichloro-1-hydroxy)ethyl glutathione; 2-S-Glutathionyl acetate; 2-(S-Glutathionyl)acetyl glutathione; S-(2-Chloroacetyl)glutathione; 2-(S-Glutathionyl)acetyl chloride; Chloral; Dichloroacetyl chloride; S-(1,2-Dichlorovinyl)glutathione; Trichloroethanol glucuronide; 2-Bromoacetaldehyde; S-(Formylmethyl)glutathione; Thiodiacetic acid; Thiodiacetic acid sulfoxide; Glutathione episulfonium ion; S-(2-Hydroxyethyl)glutathione; S-(2-Hydroxyethyl)-N-acetyl-L-cysteine; S-[2-(N7-Guanyl)ethyl]-N-acetyl-L-cysteine; 4-(N-Nitrosomethylamino)-1-(3-pyridyl)-1-butanone; Aflatoxin M1; 7,12-Dimethylbenz[a]anthracene; 1a,11b-Dihydro-4,9-dimethylbenz[a]anthra[3,4-b]oxirene; trans-3,4-Dihydro-3,4-dihydroxy-7,12-dimethylbenz[a]anthracene; (1aalpha,2beta,3alpha,11calpha)-1a,2,3,11c-Tetrahydro-6,11-dimethylbenzo[6,7]phenanthro[3,4-b]oxirene-2,3-diol; 7-Hydroxymethyl-12-methylbenz[a]anthracene; 7-Hydroxymethyl-12-methylbenz[a]anthracene sulfate; 4-[(Hydroxymethyl)nitrosoamino]-1-(3-pyridinyl)-1-butanone; 4-(Nitrosoamino)-1-(3-pyridinyl)-1-butanone; 4-Hydroxy-1-(3-pyridinyl)-1-butanone; 4-Hydroxy-4-(methylnitrosoamino)-1-(3-pyridinyl)-1-butanone; 4-Oxo-1-(3-pyridyl)-1-butanone; N-Nitrosomethanamine; 3-Succinoylpyridine; 4-(Methylnitrosamino)-1-(3-pyridyl)-1-butanol; 1-(Methylnitrosoamino)-4-(3-pyridinyl)-1,4-butanediol; 5-(3-Pyridyl)-2-hydroxytetrahydrofuran; gamma-Hydroxy-3-pyridinebutanoate; alpha-[3-[(Hydroxymethyl)nitrosoamino]propyl]-3-pyridinemethanol; alpha-[3-(Nitrosoamino)propyl]-3-pyridinemethanol; 1-(3-Pyridinyl)-1,4-butanediol; Aflatoxin Q1; Aflatoxin B1-exo-8,9-epoxide; Aflatoxin B1 diol; Aflatoxin B1 dialdehyde; 6-[2,3-Dihydroxy-1-(hydroxymethyl)propyl]-1,2-dihydro-7-hydroxy-9-methoxy-cyclopenta[c][1]benzopyran-3,4-dione; 1,2,3,4-Tetrahydro-alpha,7-dihydroxy-beta-(hydroxymethyl)-9-methoxy-3,4-dioxocyclopenta[c][1]benzopyran-6-propanal; alpha-(1,2-Dihydroxyethyl)-1,2,3,4-tetrahydro-7-hydroxy-9-methoxy-3,4-dioxocyclopenta[c][1]benzopyran-6-acetaldehyde; Aflatoxin-M1-8,9-epoxide; Aflatoxin B1-endo-8,9-epoxide; 4-(Methylnitrosamino)-1-(1-oxido-3-pyridinyl)-1-butanone; 4-(Methylnitrosamino)-1-(3-pyridyl-N-oxide)-1-butanol; 7,12-Dimethylbenz[a]anthracene 5,6-oxide; 4-(Methylnitrosamino)-1-(3-pyridyl)-1-butanol glucuronide; NNAL-N-glucuronide; trans-5,6-Dihydro-5,6-dihydroxy-7,12-dimethylbenz[a]anthracene
